A KEGG organism pathway
Organism: Monodelphis domestica (gray short-tailed opossum) (Eukaryotes > Animals > Mammals > Didelphimorphia)
The steps and any description are KEGG's general ones. This genome's genes are matched to them by orthology.

## Interactions and regulation (reference wiring, genes placed by orthology)
  Key: -> activation, -| inhibition, => induced expression, =| repressed expression, --- binding, -+- dissociation, ..> indirect effect, -/- lost interaction, ... state change.
  Cortisol -> NR3C2
  NR3C2 => SCNN1A/SCNN1B/SCNN1G; SGK1; KRAS; ATP1A4 group (ATP1A4, ATP1A2, ATP1B2, ATP1B1, ATP1B4, ATP1B3, FXYD2)
  SGK1 -> KCNJ1
  SGK1 -| NEDD4L (phosphorylation)
  NEDD4L ubiquitinates SCNN1A/SCNN1B/SCNN1G
  KRAS -> PIK3R5 group (PIK3R5, PIK3R1, PIK3R2, PIK3R3, PIK3CA, PIK3CB, PIK3CD) (indirect effect)
  PIK3R5 group -> Phosphatidylinositol-3,4,5-trisphosphate
  Phosphatidylinositol-3,4,5-trisphosphate -> PDPK1
  PDPK1 -> SGK1 (phosphorylation)
  Aldosterone -> NR3C2
  SFN --- NEDD4L
  IGF1 -> INSR
  INSR -> IRS1
  IRS1 -> PIK3R5 group

## Genes
  HSD11B2 (103100097): hydroxysteroid 11-beta dehydrogenase 2 [K00071; EC 1.1.1.-]
  PIK3CA (100010412): phosphatidylinositol-4,5-bisphosphate 3-kinase catalytic subunit alpha [K00922; EC 2.7.1.153]
  PIK3CB (100017332): phosphatidylinositol-4,5-bisphosphate 3-kinase catalytic subunit beta [K00922; EC 2.7.1.153]
  PIK3CD (100024769): phosphatidylinositol-4,5-bisphosphate 3-kinase catalytic subunit delta [K00922; EC 2.7.1.153]
  FXYD2 (107652422): FXYD domain containing ion transport regulator 2 [K01538]
  ATP1A4 (100029754): sodium/potassium-transporting ATPase subunit alpha-4 [K01539; EC 7.2.2.13]
  ATP1A2 (100029759): sodium/potassium-transporting ATPase subunit alpha-2 [K01539; EC 7.2.2.13]
  ATP1B2 (100015422): ATPase Na+/K+ transporting subunit beta 2 [K01540]
  ATP1B1 (100019139): ATPase Na+/K+ transporting subunit beta 1 [K01540]
  ATP1B4 (100020118): ATPase Na+/K+ transporting family member beta 4 [K01540]
  ATP1B3 (100618619): ATPase Na+/K+ transporting subunit beta 3 [K01540]
  PIK3R5 (100012464): phosphoinositide-3-kinase regulatory subunit 5 [K02649]
  PIK3R1 (100019317): phosphoinositide-3-kinase regulatory subunit 1 [K02649]
  PIK3R2 (100032726): phosphoinositide-3-kinase regulatory subunit 2 [K02649]
  PIK3R3 (100616957): phosphoinositide-3-kinase regulatory subunit 3 [K02649]
  PRKCA (100024674): protein kinase [K02677; EC 2.7.11.13]
  MAPK3 (100012916): mitogen-activated protein kinase 3 [K04371; EC 2.7.11.24]
  MAPK1 (100028096): mitogen-activated protein kinase 1 [K04371; EC 2.7.11.24]
  INSR (100027215): insulin receptor [K04527; EC 2.7.10.1]
  SCNN1A (100014763): sodium channel epithelial 1 alpha subunit [K04824]
  SCNN1B (100027536): sodium channel epithelial 1 beta subunit [K04825]
  SCNN1G (100019886): sodium channel epithelial 1 gamma subunit [K04827]
  KCNJ1 (100020821): potassium voltage-gated channel subfamily J member 1 [K04995]
  IGF1 (100021295): insulin like growth factor 1 [K05459]
  PDPK1 (100018830): 3-phosphoinositide-dependent protein kinase 1 [K06276; EC 2.7.11.1]
  SFN (100012611): stratifin [K06644]
  KRAS (554186): KRAS proto-oncogene, GTPase [K07827]
  NR3C2 (100018377): nuclear receptor subfamily 3 group C member 2 [K08555]
  SGK1 (100025435): serum/glucocorticoid regulated kinase 1 [K13302; EC 2.7.11.1]
  NEDD4L (100022149): neural precursor cell expressed, developmentally down-regulated 4-like, E3 ubiquitin protein ligase [K13305; EC 2.3.2.26]
  NHERF2 (100012476): sodium/hydrogen exchange regulatory cofactor NHE-RF2 [K13358]
  IRS1 (100021838): insulin receptor substrate 1 [K16172]
  PRKCB (100013346): protein kinase [K19662; EC 2.7.11.13]

This pathway is Aldosterone-regulated sodium reabsorption - Monodelphis domestica (gray short-tailed opossum).
KEGG pathway mdo04960
Class: Organismal Systems > Excretory system
